Pathway: Arginine and proline metabolism - Thermotomaculum hydrothermale
KEGG pathway thyd00330
Organism: Thermotomaculum hydrothermale (Prokaryotes > Bacteria > Acidobacteriota > Thermotomaculum)
The steps and any description are KEGG's general ones. This genome's genes are matched to them by orthology.
Class: Metabolism > Amino acid metabolism

[Polyamine biosynthesis, arginine => agmatine => putrescine => spermidine (module M00133, complete in this genome)]
Step 1: L-Arginine => Agmatine. L-Arginine <=> Agmatine + CO2 (R00566, EC 4.1.1.19). Catalysed by arginine decarboxylase: speA (TTHT_1620).
Step 2: Agmatine => Putrescine. Agmatine + H2O <=> Putrescine + Urea (R01157, EC 3.5.3.11). Catalysed by agmatinase: speB (TTHT_0826).
Step 3: New starting compound: S-Adenosyl-L-methionine => S-Adenosylmethioninamine. S-Adenosyl-L-methionine + H+ <=> S-Adenosylmethioninamine + CO2 (R00178, EC 4.1.1.50). Catalysed by S-adenosylmethionine decarboxylase: speD (TTHT_0412).
Step 4: S-Adenosylmethioninamine + Putrescine => Spermidine. S-Adenosylmethioninamine + Putrescine <=> 5'-Methylthioadenosine + Spermidine (R01920, EC 2.5.1.16). Catalysed by spermidine synthase: TTHT_0411, TTHT_2123.

[Proline degradation, proline => glutamate (module M00970, complete in this genome)]
Step 1: L-Proline => (S)-1-Pyrroline-5-carboxylate. L-Proline + Quinone <=> (S)-1-Pyrroline-5-carboxylate + Hydroquinone (R01253, EC 1.5.5.2). Catalysed by proline dehydrogenase: TTHT_2216.
Step 2: (S)-1-Pyrroline-5-carboxylate <=> L-Glutamate 5-semialdehyde. L-Glutamate 5-semialdehyde <=> (S)-1-Pyrroline-5-carboxylate + H2O (R03314). Non-enzymatic.
Step 3: L-Glutamate 5-semialdehyde => L-Glutamate. L-Glutamate 5-semialdehyde + NADP+ + H2O <=> L-Glutamate + NADPH + H+ (R13148, EC 1.2.1.88). Catalysed by 1-pyrroline-5-carboxylate dehydrogenase: TTHT_1806.

[Further reactions]
* L-Glutamate 5-semialdehyde => L-Glutamate. L-Glutamate 5-semialdehyde + NAD+ + H2O <=> L-Glutamate + NADH + H+ (R00245, EC 1.2.1.88). Catalysed by 1-pyrroline-5-carboxylate dehydrogenase: TTHT_1806.
* (S)-1-Pyrroline-5-carboxylate => L-Glutamate. (S)-1-Pyrroline-5-carboxylate + NAD+ + 2 H2O <=> L-Glutamate + NADH + H+ (R00707, EC 1.2.1.88). Catalysed by 1-pyrroline-5-carboxylate dehydrogenase: TTHT_1806.
* L-4-Hydroxyglutamate semialdehyde => L-erythro-4-Hydroxyglutamate. L-erythro-4-Hydroxyglutamate + NADH + H+ <=> L-4-Hydroxyglutamate semialdehyde + NAD+ + H2O (R05051, EC 1.2.1.88). Catalysed by 1-pyrroline-5-carboxylate dehydrogenase: TTHT_1806.
* L-erythro-4-Hydroxyglutamate => (4R)-4-Hydroxy-2-oxoglutarate. L-erythro-4-Hydroxyglutamate + 2-Oxoglutarate <=> (4R)-4-Hydroxy-2-oxoglutarate + L-Glutamate (R05052, EC 2.6.1.1). Catalysed by aspartate aminotransferase: aspB (TTHT_1798).
* L-1-Pyrroline-3-hydroxy-5-carboxylate => L-erythro-4-Hydroxyglutamate. L-1-Pyrroline-3-hydroxy-5-carboxylate + NAD+ + 2 H2O <=> L-erythro-4-Hydroxyglutamate + NADH + H+ (R04444, EC 1.2.1.88). Catalysed by 1-pyrroline-5-carboxylate dehydrogenase: TTHT_1806.
* L-1-Pyrroline-3-hydroxy-5-carboxylate => L-erythro-4-Hydroxyglutamate. L-1-Pyrroline-3-hydroxy-5-carboxylate + NADP+ + 2 H2O <=> L-erythro-4-Hydroxyglutamate + NADPH + H+ (R04445, EC 1.2.1.88). Catalysed by 1-pyrroline-5-carboxylate dehydrogenase: TTHT_1806.

[Modules complete in this genome]
* Polyamine biosynthesis, arginine => agmatine => putrescine => spermidine (M00133)
* Proline degradation, proline => glutamate (M00970)
